5-phospho-alpha-D-ribose 1-diphosphate biosynthesis in Actinomadura craniellae

Class: Metabolic intermediate biosynthesis. Proteins placed by automatic annotation (unreviewed entries).

Sub-pathway: 5-phospho-alpha-D-ribose 1-diphosphate from D-ribose 5-phosphate (route I)
Step 1 of 1: ribose-phosphate diphosphokinase (EC 2.7.6.1). Genes: prs (DPM19_15170, A0A365H5N4)
  D-ribose 5-phosphate + ATP = 5-phospho-alpha-D-ribose 1-diphosphate + AMP + H(+) [RHEA:15609]
